Complex: Predicted complex MCC-MSANTD2
Organism: Homo sapiens
Complex Portal accession: CPX-17815

Components:
- MCC (Colorectal mutant cancer protein, UniProt P23508)
- MSANTD2 (Myb/SANT-like DNA-binding domain-containing protein 2, UniProt Q6P1R3)

hu.MAP: huMAP3_15057.1
Evidence: machine learning method evidence used in automatic assertion (ECO:0008004)